One subsystem of EMBL GEMs Rhizobium alamii YR540, a genome-scale metabolic model of Rhizobium alamii YR540: 15 reactions and 12 genes.
The model file names no subsystems; reactions are grouped by the subsystem or pathway that their identifiers have in BiGG, VMH, KEGG or MetaCyc, so a group may be only a fragment of its pathway.

- Acetyl-CoA + H2O + 2,3,4,5-Tetrahydrodipicolinate -> CoA + N Acetyl L 2 amino 6 oxopimelate in the cytosol. Tetrahydrodipicolinate acetyltransferase (EC 2.3.1.-, 2.3.1.89), encoded by WP_037100479.1.
- L-Glutamate + N Acetyl L 2 amino 6 oxopimelate -> 2-Oxoglutarate + N6 Acetyl LL 2 6 diaminopimelate in the cytosol. Acetyl L L diaminopimelate aminotransferase, encoded by WP_037101238.1.
- H2O + N6 Acetyl LL 2 6 diaminopimelate <-> LL-2,6-Diaminoheptanedioate + Acetate in the cytosol. N6 acetyl LL 2 6 diaminoheptanedioate amidohydrolase, no gene assigned.
- 2-Oxoglutarate + L Ornithine -> L-Glutamate + L-Glutamate 5-semialdehyde in the cytosol. Ornithine transaminase (EC 2.6.1.13), encoded by WP_025668748.1.
- L-Glutamate + 3-(Imidazol-4-yl)-2-oxopropyl phosphate -> 2-Oxoglutarate + H+ + L-Histidinol phosphate in the cytosol. Histidinol phosphate transaminase (EC 2.6.1.9), encoded by WP_037101617.1 or WP_037109494.1.
- L-Arginine + H2O -> Urea + L Ornithine in the cytosol. Arginase (EC 3.5.3.1), encoded by WP_037101672.1.
- Carbamoyl phosphate + L Ornithine <-> L-Citrulline + H+ + Phosphate in the cytosol. Ornithine carbamoyltransferase (EC 2.1.3.3), encoded by WP_007821265.1.
- (R)-2,3-Dihydroxy-3-methylpentanoate -> H2O + R 2 Oxo 3 methylpentanoate in the cytosol. Dihydroxy acid dehydratase  2 3 dihydroxy 3 methylpentanoate, encoded by WP_037098284.1.
- H2O + L-Isoleucine + NAD+ <-> H+ + NADH + Ammonium + R 2 Oxo 3 methylpentanoate in the cytosol. Isoleucine dehydrogenase (EC 1.4.1.20, 1.4.1.9), no gene assigned.
- Reduced glutathione + H2O <-> Cys-Gly + L-Glutamate in the extracellular space. Gamma glutamyltransferase (EC 3.4.19, 3.4.19.13), encoded by WP_037101904.1.
- D-erythro-1-(Imidazol-4-yl)glycerol 3-phosphate + H+ -> H2O + 3-(Imidazol-4-yl)-2-oxopropyl phosphate in the cytosol. Imidazoleglycerol phosphate dehydratase (EC 4.2.1.19), encoded by WP_037102294.1.
- H+ + H2O + 1-(5-Phosphoribosyl)-AMP -> 1-(5-Phosphoribosyl)-5-[(5-phosphoribosylamino)methylideneamino]imidazole-4-carboxamide in the cytosol. Phosphoribosyl AMP cyclohydrolase (EC 3.5.4.19), encoded by WP_037102280.1.
- H2O + S-Ribosyl-L-homocysteine -> L-Homocysteine + D-Ribose in the cytosol. 5 deoxyribos 5 ylhomocysteinase (EC 4.4.1.21), no gene assigned.
- Reduced thioredoxin + L Methionine S oxide -> H2O + L-Methionine + Oxidized thioredoxin in the cytosol. L methionine S oxide reductase  trdrd (EC 1.8.4.13, 1.8.4.14), encoded by WP_037109526.1.
- Hydrogen peroxide + L-Methionine -> H2O + L Methionine S oxide in the cytosol. L methionine S oxide reductase  H2O2, encoded by WP_037109526.1.

Subsystem: Amino acids and related molecules